Organism: Candidatus Eisenbacteria bacterium, genome GCA_020349905.1 (Other_Bacteria); 14 of 27 orthologous groups of one pathway present.

- FimT, Type IV pilus assembly protein FimT or FimU (COG4970): JSW03_00990 (UCF78884.1, 203 aa)
- GspD, Type II/type III secretion systems/type IV pilus secretin GspD/PulD/PilQ/YscC/InvG/EscC/HrcC,GspD/ SctC family (COG1450): JSW03_01040 (UCF78894.1, 551 aa)
- GspE, Type II secretion system/type IV pilus assembly ATPase GspE/PulE/PilB (COG2804): JSW03_00085 (UCF78713.1, 299 aa)
- GspF, Type II secretion system/type IV pilus membrane platform protein GspF/PulF/PilC (COG1459): JSW03_02670 (UCF79175.1, 290 aa)
- GspL, Type II secretion system/type IV pilus alignment protein GspL/PulL/PilM (COG4972): JSW03_01020 (UCF78890.1, 346 aa)
- GspM, Type II secretion system/type IV pilus alignment protein GspM/PulM/PilN (COG3166): JSW03_01025 (UCF78891.1, 184 aa), JSW03_02350 (UCF79116.1, 359 aa)
- GspO, Type II secretion system/type IV prepilin peptidase GspO/PulO/PilD (COG1989): JSW03_01330 (UCF78938.1, 72 aa)
- GspO, Type II secretion system/type IV prepilin peptidase GspO/PulO/PilD (COG2165): JSW03_02240 (UCF79096.1, 181 aa)
- PilO, Type II secretion system/type IV pilus alignment protein PilO (COG3167): JSW03_01030 (UCF78892.1, 192 aa), JSW03_02355 (UCF79117.1, 295 aa)
- PilE, Type IV pilus minor pilin/pseudopilin PilE (COG4968): JSW03_01350 (UCF78942.1, 136 aa)
- PilF, Type IV pilus assembly pilotin PilF, contains TPR repeats (COG3063): JSW03_00875 (UCF78864.1, 822 aa), JSW03_01595 (UCF78985.1, 842 aa), JSW03_02200 (UCF79089.1, 961 aa), JSW03_02835 (UCF79206.1, 777 aa), JSW03_03320 (UCF79293.1, 719 aa), JSW03_03825 (UCF79386.1, 435 aa), JSW03_03845 (UCF79390.1, 742 aa), JSW03_06530 (UCF77764.1, 325 aa), JSW03_08440 (UCF78127.1, 1218 aa)
- PilT, Type IV pilus retraction ATPase PilT/PilU (COG2805): JSW03_06545 (UCF77767.1, 372 aa)
- PilV, Type IV pilus minor pilin/pseudopilin PilV (COG4967): JSW03_00995 (UCF78885.1, 132 aa)
- PilW, Type IV pilus minor pilin/pseudopilin PilW (COG4966): JSW03_01000 (UCF78886.1, 762 aa)
Not found in this genome: EpsS (COG6003), GspC (COG3031), GspN (COG6001), GspS (COG6002), ComE (COG4796), PulJ (COG4795), FimV (COG3170), PilA (COG4969), PilJ (COG6004), PilX (COG4726), PilY1 (COG3419), PilX2 (COG6006), PilY2 (COG6005)

Pathway or system: Type II secretion/Type IV pili.
